# Carotenoid biosynthesis - Rhodamnia argentea (silver malletwood)
KEGG pathway rarg00906
Organism: Rhodamnia argentea (silver malletwood) (Eukaryotes > Plants > Eudicots > Myrtle family)
Derived from the reference map by orthology, which does not show that the pathway is active here.
Class: Metabolism > Metabolism of terpenoids and polyketides

Lycopene biosynthesis, geranylgeranyl-PP => lycopene (module M00097, complete in this genome)
(1) Geranylgeranyl diphosphate => Prephytoene diphosphate. 2 Geranylgeranyl diphosphate <=> Diphosphate + Prephytoene diphosphate (R02065, EC 2.5.1.32). Catalysed by 15-cis-phytoene synthase: 115733637, 115734732, 115753212, 125313722.
(2) Prephytoene diphosphate => 15-cis-Phytoene. Prephytoene diphosphate <=> Diphosphate + 15-cis-Phytoene (R04218, EC 2.5.1.32). Catalysed by 15-cis-phytoene synthase: 115733637, 115734732, 115753212, 125313722.
(3) 15-cis-Phytoene => 15,9'-dicis-Phytofluene. 15-cis-Phytoene + Plastoquinone <=> 15,9'-dicis-Phytofluene + Plastoquinol (R09653, EC 1.3.5.5). Catalysed by 15-cis-phytoene desaturase: 115757191.
(4) 15,9'-dicis-Phytofluene => 9,15,9'-tricis-zeta-Carotene. 15,9'-dicis-Phytofluene + Plastoquinone <=> 9,15,9'-tricis-zeta-Carotene + Plastoquinol (R09654, EC 1.3.5.5). Catalysed by 15-cis-phytoene desaturase: 115757191.
(5) 9,15,9'-tricis-zeta-Carotene <=> 9,9'-dicis-zeta-Carotene (R09655, EC 5.2.1.12). Catalysed by zeta-carotene isomerase: 115749093.
(6) 9,9'-dicis-zeta-Carotene => 7,9,9'-tricis-Neurosporene. 9,9'-dicis-zeta-Carotene + Quinone <=> 7,9,9'-tricis-Neurosporene + Hydroquinone (R09656, EC 1.3.5.6). Catalysed by zeta-carotene desaturase: 115743937.
(7) 7,9,9'-tricis-Neurosporene => 7,9,7',9'-tetracis-Lycopene. 7,9,9'-tricis-Neurosporene + Quinone <=> 7,9,7',9'-tetracis-Lycopene + Hydroquinone (R09658, EC 1.3.5.6). Catalysed by zeta-carotene desaturase: 115743937.
(8) 7,9,7',9'-tetracis-Lycopene <=> Lycopene (R07512, EC 5.2.1.13). Catalysed by prolycopene isomerase: 115726659.
(9) From the product of step 2: 15-cis-Phytoene => all-trans-Phytofluene. Reaction R09692. No gene is listed for this step.
(10) all-trans-Phytofluene => all-trans-zeta-Carotene. all-trans-Phytofluene + Acceptor <=> all-trans-zeta-Carotene + Reduced acceptor (R04787, EC 1.3.5.5). Catalysed by 15-cis-phytoene desaturase: 115757191.
(11) all-trans-zeta-Carotene => all-trans-Neurosporene. all-trans-zeta-Carotene + Reduced acceptor + Oxygen <=> all-trans-Neurosporene + 2 H2O + Acceptor (R04798, EC 1.3.5.6). Catalysed by zeta-carotene desaturase: 115743937.
(12) all-trans-Neurosporene => Lycopene. all-trans-Neurosporene + Reduced acceptor + Oxygen <=> Lycopene + Acceptor + 2 H2O (R04800, EC 1.3.5.6). Catalysed by zeta-carotene desaturase: 115743937.

Abscisic acid biosynthesis, plants, 9'-cis-neoxanthin/9-cis-violaxanthin => abscisic acid (module M00372, complete in this genome)
(1) 9'-cis-Neoxanthin => Xanthoxin. 9'-cis-Neoxanthin + Oxygen <=> Xanthoxin + C25-Allenic-apo-aldehyde (R06952, EC 1.13.11.51). Catalysed by 9-cis-epoxycarotenoid dioxygenase: 115737330, 115748051, 115754651, 115756480, 115756606, 125312507, 125316601.
(2) New starting compound: 9-cis-Violaxanthin => Xanthoxin. 9-cis-Violaxanthin + Oxygen <=> Xanthoxin + C25-Epoxy-apo-aldehyde (R06953, EC 1.13.11.51). Catalysed by 9-cis-epoxycarotenoid dioxygenase: 115737330, 115748051, 115754651, 115756480, 115756606, 125312507, 125316601.
(3) Xanthoxin => Abscisic aldehyde. Xanthoxin + NAD+ <=> Abscisic aldehyde + NADH + H+ (R06954, EC 1.1.1.288). Catalysed by xanthoxin dehydrogenase: 115742292.
(4) Abscisic aldehyde => Abscisate. Abscisic aldehyde + H2O + Oxygen <=> Abscisate + Hydrogen peroxide (R06957, EC 1.2.3.14). Catalysed by abscisic-aldehyde oxidase: 115735262.

Lutein biosynthesis, plants, lycopene => lutein (module M01040, complete in this genome)
(1) Lycopene <=> delta-Carotene (R06963, EC 5.5.1.18). Catalysed by lycopene epsilon-cyclase: 115756338.
(2) delta-Carotene <=> alpha-Carotene (R06962, EC 5.5.1.19). Catalysed by lycopene beta-cyclase: 115731963.
(3) alpha-Carotene => Zeinoxanthin. alpha-Carotene + 2 Reduced ferredoxin + H+ + Oxygen <=> Zeinoxanthin + 2 Oxidized ferredoxin + H2O (R07530, EC 1.14.15.24, 1.14.-.-). Catalysed by beta-carotene 3-hydroxylase: 115740893, 115744739; beta-ring hydroxylase: 115740239.
(4) Zeinoxanthin => Lutein. Zeinoxanthin + [Reduced NADPH---hemoprotein reductase] + Oxygen <=> Lutein + [Oxidized NADPH---hemoprotein reductase] + H2O (R07531, EC 1.14.14.158). Catalysed by carotenoid epsilon hydroxylase: 115735165.

Xanthophyll cycle (module M01046, complete in this genome)
(1) Violaxanthin => Antheraxanthin. Violaxanthin + Ascorbate <=> Antheraxanthin + Dehydroascorbate + H2O (R07178, EC 1.23.5.1). Catalysed by violaxanthin de-epoxidase: 115734420.
(2) Antheraxanthin => Zeaxanthin. Antheraxanthin + Ascorbate <=> Zeaxanthin + Dehydroascorbate + H2O (R07179, EC 1.23.5.1). Catalysed by violaxanthin de-epoxidase: 115734420.
(3) Zeaxanthin => Antheraxanthin. Zeaxanthin + 2 Reduced ferredoxin + 2 H+ + Oxygen <=> Antheraxanthin + 2 Oxidized ferredoxin + H2O (R06946, EC 1.14.15.21). Catalysed by zeaxanthin epoxidase: 115746964.
(4) Antheraxanthin => Violaxanthin. Antheraxanthin + 2 Reduced ferredoxin + 2 H+ + Oxygen <=> Violaxanthin + 2 Oxidized ferredoxin + H2O (R06947, EC 1.14.15.21). Catalysed by zeaxanthin epoxidase: 115746964.

Zeaxanthin biosynthesis, lycopene => beta-carotene => zeaxanthin (module M01045, complete in this genome)
(1) Lycopene <=> gamma-Carotene (R05341, EC 5.5.1.19). Catalysed by lycopene beta-cyclase: 115731963.
(2) gamma-Carotene <=> beta-Carotene (R03824, EC 5.5.1.19). Catalysed by lycopene beta-cyclase: 115731963.
(3) beta-Carotene => beta-Cryptoxanthin. beta-Carotene + 2 Reduced ferredoxin + H+ + Oxygen <=> beta-Cryptoxanthin + 2 Oxidized ferredoxin + H2O (R07558, EC 1.14.15.24, 1.14.-.-). Catalysed by beta-carotene 3-hydroxylase: 115740893, 115744739; beta-ring hydroxylase: 115740239.
(4) beta-Cryptoxanthin => Zeaxanthin. beta-Cryptoxanthin + 2 Reduced ferredoxin + H+ + Oxygen <=> Zeaxanthin + 2 Oxidized ferredoxin + H2O (R07559, EC 1.14.15.24, 1.14.-.-). Catalysed by beta-carotene 3-hydroxylase: 115740893, 115744739; beta-ring hydroxylase: 115740239.

Further reactions
  Canthaxanthin => Phoenicoxanthin. Canthaxanthin + 2 Reduced ferredoxin + H+ + Oxygen <=> Phoenicoxanthin + 2 Oxidized ferredoxin + H2O (R07568, EC 1.14.15.24). Catalysed by beta-carotene 3-hydroxylase: 115740893, 115744739.
  Phoenicoxanthin => Astaxanthin. Phoenicoxanthin + 2 Reduced ferredoxin + H+ + Oxygen <=> Astaxanthin + 2 Oxidized ferredoxin + H2O (R07572, EC 1.14.15.24). Catalysed by beta-carotene 3-hydroxylase: 115740893, 115744739.
  Prephytoene diphosphate => 15-cis-Phytoene. Prephytoene diphosphate <=> all-trans-Phytoene + Diphosphate (R07270, EC 2.5.1.32). Catalysed by 15-cis-phytoene synthase: 115733637, 115734732, 115753212, 125313722.
  15-cis-Phytoene => all-trans-Phytofluene. all-trans-Phytoene + Acceptor <=> all-trans-Phytofluene + Reduced acceptor (R04786, EC 1.3.5.5). Catalysed by 15-cis-phytoene desaturase: 115757191.
  all-trans-Neurosporene <=> beta-Zeacarotene (R04801, EC 5.5.1.19). Catalysed by lycopene beta-cyclase: 115731963.
  beta-Zeacarotene <=> 7,8-Dihydro-beta-carotene (R07856, EC 5.5.1.19). Catalysed by lycopene beta-cyclase: 115731963.
  Abscisate => 8'-Hydroxyabscisate. Abscisate + [Reduced NADPH---hemoprotein reductase] + Oxygen <=> 8'-Hydroxyabscisate + [Oxidized NADPH---hemoprotein reductase] + H2O (R07202, EC 1.14.14.137). Catalysed by (+)-abscisic acid 8'-hydroxylase: 115737138, 115746064, 115746302, 115748041.
  Abscisate => Abscisic acid glucose ester. Abscisate + UDP-glucose <=> Abscisic acid glucose ester + UDP (R07575, EC 2.4.1.263). Catalysed by abscisate beta-glucosyltransferase: 115735825.
  delta-Carotene <=> epsilon-Carotene (R07840, EC 5.5.1.18). Catalysed by lycopene epsilon-cyclase: 115756338.
  alpha-Carotene => alpha-Cryptoxanthin. alpha-Carotene + [Reduced NADPH---hemoprotein reductase] + Oxygen <=> alpha-Cryptoxanthin + [Oxidized NADPH---hemoprotein reductase] + H2O (R07850, EC 1.14.14.158). Catalysed by carotenoid epsilon hydroxylase: 115735165.
  alpha-Cryptoxanthin => Lutein. alpha-Cryptoxanthin + 2 Reduced ferredoxin + H+ + Oxygen <=> Lutein + 2 Oxidized ferredoxin + H2O (R07851, EC 1.14.15.24). Catalysed by beta-carotene 3-hydroxylase: 115740893, 115744739.
  beta-Carotene <=> 9-cis-beta-Carotene (R10282, EC 5.2.1.14). Catalysed by beta-carotene isomerase: 115751986.
  9-cis-beta-Carotene => 9-cis-10'-Apo-beta-carotenal. 9-cis-beta-Carotene + Oxygen <=> 9-cis-10'-Apo-beta-carotenal + beta-Ionone (R10557, EC 1.13.11.68). Catalysed by 9-cis-beta-carotene 9',10'-cleaving dioxygenase: 115729437.
  9-cis-10'-Apo-beta-carotenal => Carlactone. 9-cis-10'-Apo-beta-carotenal + 2 Oxygen <=> Carlactone + (2E,4E,6E)-7-Hydroxy-4-methylhepta-2,4,6-trienal (R10558, EC 1.13.11.69). Catalysed by carlactone synthase / all-trans-10'-apo-beta-carotenal 13,14-cleaving dioxygenase: 115750116, 115750117.
  Carlactone <=> (11R)-Carlactonoic acid (R13560). Catalysed by carlactone C-19 oxidase: 115741134.
  (11R)-Carlactonoic acid => (11R)-Methyl carlactonoate. (11R)-Carlactonoic acid + S-Adenosyl-L-methionine <=> (11R)-Methyl carlactonoate + S-Adenosyl-L-homocysteine (R13561, EC 2.1.1.-). Catalysed by carlactonoate methyltransferase: 115736487.
  (11R)-Methyl carlactonoate => (11R)-Hydroxymethyl carlactonoate. (11R)-Methyl carlactonoate + 2-Oxoglutarate + Oxygen <=> (11R)-Hydroxymethyl carlactonoate + Succinate + CO2 (R13562, EC 1.14.11.-). Catalysed by methylcarlactonoate oxidoreductase: 115751804.
  Echinenone => 3'-Hydroxyechinenone. Echinenone + 2 Reduced ferredoxin + H+ + Oxygen <=> 3'-Hydroxyechinenone + 2 Oxidized ferredoxin + H2O (R07561, EC 1.14.15.24). Catalysed by beta-carotene 3-hydroxylase: 115740893, 115744739.
  3'-Hydroxyechinenone => Adonixanthin. 3'-Hydroxyechinenone + 2 Reduced ferredoxin + H+ + Oxygen <=> Adonixanthin + 2 Oxidized ferredoxin + H2O (R07569, EC 1.14.15.24). Catalysed by beta-carotene 3-hydroxylase: 115740893, 115744739.
  Echinenone => 3-Hydroxyechinenone. Echinenone + 2 Reduced ferredoxin + H+ + Oxygen <=> 3-Hydroxyechinenone + 2 Oxidized ferredoxin + H2O (R07562, EC 1.14.15.24). Catalysed by beta-carotene 3-hydroxylase: 115740893, 115744739.
  3-Hydroxyechinenone => Adonixanthin. 3-Hydroxyechinenone + 2 Reduced ferredoxin + H+ + Oxygen <=> Adonixanthin + 2 Oxidized ferredoxin + H2O (R07570, EC 1.14.15.24). Catalysed by beta-carotene 3-hydroxylase: 115740893, 115744739.
  Violaxanthin <=> Capsorubin (R07320, EC 5.3.99.8). Catalysed by capsanthin/capsorubin synthase: 115734497.
  Antheraxanthin <=> Capsanthin (R07321, EC 5.3.99.8). Catalysed by capsanthin/capsorubin synthase: 115734497.

Modules complete in this genome
  Abscisic acid biosynthesis, plants, 9'-cis-neoxanthin/9-cis-violaxanthin => abscisic acid (M00372)
  Lycopene biosynthesis, geranylgeranyl-PP => lycopene (M00097)
  Lutein biosynthesis, plants, lycopene => lutein (M01040)
  Xanthophyll cycle (M01046)
  Zeaxanthin biosynthesis, lycopene => beta-carotene => zeaxanthin (M01045)
